Ribosome - Advenella kashmirensis
KEGG pathway aka03010
Organism: Advenella kashmirensis (Prokaryotes > Bacteria > Betaproteobacteria > Advenella)
Projected from a reference pathway through KEGG orthologs, so not all of it need apply to this organism.
Class: Genetic Information Processing > Translation

Genes:
* rpsB (TKWG_11585): 30S ribosomal protein S2 [K02967]
* rpsC (TKWG_24575): 30S ribosomal protein S3 [K02982]
* rpsD (TKWG_24105): 30S ribosomal protein S4 [K02986]
* rpsE (TKWG_24145): 30S ribosomal protein S5 [K02988]
* rpsF (TKWG_15685): 30S ribosomal protein S6 [K02990]
* TKWG_24790: 30S ribosomal protein S7 [K02992]
* rpsH (TKWG_24165): 30S ribosomal protein S8 [K02994]
* rpsI (TKWG_06390): 30S ribosomal protein S9 [K02996]
* rpsJ (TKWG_24775): 30S ribosomal protein S10 [K02946]
* TKWG_24110: 30S ribosomal protein S11 [K02948]
* rpsL (TKWG_24795): 30S ribosomal protein S12 [K02950]
* rpsM (TKWG_24115): 30S ribosomal protein S13 [K02952]
* rpsN (TKWG_24170): 30S ribosomal protein S14 [K02954]
* rpsO (TKWG_17360): 30S ribosomal protein S15 [K02956]
* rpsP (TKWG_10980): 30S ribosomal protein S16 [K02959]
* rpsQ (TKWG_24560): 30S ribosomal protein S17 [K02961]
* rpsR (TKWG_15675): 30S ribosomal protein S18 [K02963]
* rpsS (TKWG_24585): 30S ribosomal protein S19 [K02965]
* rpsT (TKWG_15085): 30S ribosomal protein S20 [K02968]
* rpsU (TKWG_13380): 30S ribosomal protein S21 [K02970]
* rplA (TKWG_25155): 50S ribosomal protein L1 [K02863]
* rplB (TKWG_24590): 50S ribosomal protein L2 [K02886]
* rplC (TKWG_24605): 50S ribosomal protein L3 [K02906]
* rplD (TKWG_24600): 50S ribosomal protein L4 [K02926]
* rplE (TKWG_24175): 50S ribosomal protein L5 [K02931]
* rplL (TKWG_25145): 50S ribosomal protein L7/L12 [K02935]
* rplI (TKWG_15670): 50S ribosomal protein L9 [K02939]
* rplJ (TKWG_25150): 50S ribosomal protein L10 [K02864]
* rplK (TKWG_25160): 50S ribosomal protein L11 [K02867]
* rplM (TKWG_06385): 50S ribosomal protein L13 [K02871]
* rplN (TKWG_24185): 50S ribosomal protein L14 [K02874]
* rplO (TKWG_24135): 50S ribosomal protein L15 [K02876]
* rplP (TKWG_24570): 50S ribosomal protein L16 [K02878]
* rplQ (TKWG_24095): 50S ribosomal protein L17 [K02879]
* rplR (TKWG_24150): 50S ribosomal protein L18 [K02881]
* rplS (TKWG_14620): 50S ribosomal protein L19 [K02884]
* rplT (TKWG_12645): 50S ribosomal protein L20 [K02887]
* rplU (TKWG_06145): 50S ribosomal protein L21 [K02888]
* rplV (TKWG_24580): 50S ribosomal protein L22 [K02890]
* rplW (TKWG_24595): 50S ribosomal protein L23 [K02892]
* rplX (TKWG_24180): 50S ribosomal protein L24 [K02895]
* TKWG_20325: 50S ribosomal protein L25/general stress protein Ctc [K02897]
* rpmA (TKWG_06140): 50S ribosomal protein L27 [K02899]
* rpmB (TKWG_10135): 50S ribosomal protein L28 [K02902]
* TKWG_24565: 50S ribosomal protein L29 [K02904]
* rpmD (TKWG_24140): 50S ribosomal protein L30 [K02907]
* TKWG_10160: 50S ribosomal protein L31 [K02909]
* rpmF (TKWG_09835): 50S ribosomal protein L32 [K02911]
* rpmG (TKWG_10130): 50S ribosomal protein L33 [K02913]
* rpmH (TKWG_25420): 50S ribosomal protein L34 [K02914]
* rpmI (TKWG_12650): 50S ribosomal protein L35 [K02916]
* rpmJ (TKWG_24120): 50S ribosomal protein L36 [K02919]
* TKWG_r25518: 16S ribosomal RNA [K01977]
* TKWG_r25520: 16S ribosomal RNA [K01977]
* TKWG_r25522: 23S ribosomal RNA [K01980]
* TKWG_r25524: 23S ribosomal RNA [K01980]
* TKWG_r25514: 5S ribosomal RNA [K01985]
* TKWG_r25516: 5S ribosomal RNA [K01985]
